Organism: Sequoiadendron giganteum
Source: MapMan bin assignment (PLAZA 5.0)

Genes assigned to this bin (1):
- SEGI_24397

MapMan bin: Multi-process regulation > UPR (Unfolded Protein Response) signalling > S1P/S2P-bZIP17/28 pathway > regulatory co-chaperone (BAG7)
Identifier: 27.11.2.4
Parent bin: Multi-process regulation > UPR (Unfolded Protein Response) signalling > S1P/S2P-bZIP17/28 pathway
